Transport, Inner Membrane in Actinomadura macra NBRC 14102
Subsystem of EMBL GEMs Actinomadura macra NBRC 14102, a genome-scale metabolic model of Actinomadura macra NBRC 14102. It holds 155 reactions and 113 genes.
The model file names no subsystems; reactions are grouped by the subsystem or pathway that their identifiers have in BiGG, VMH, KEGG or MetaCyc, so a group may be only a fragment of its pathway.

1. 1,2 diacylglycerol transport via flipping (periplasm to cytoplasm, n-C12:0)
   1,2-Diacyl-sn-glycerol (didodecanoyl, n-C12:0) [periplasm] -> 1,2-Diacyl-sn-glycerol (didodecanoyl, n-C12:0) [cytosol]

2. 1,2 diacylglycerol transport via flipping (periplasm to cytoplasm, n-C14:0)
   1,2-Diacyl-sn-glycerol (ditetradecanoyl, n-C14:0) [periplasm] -> 1,2-Diacyl-sn-glycerol (ditetradecanoyl, n-C14:0) [cytosol]

3. 1,2 diacylglycerol transport via flipping (periplasm to cytoplasm, n-C14:1)
   1,2-Diacyl-sn-glycerol (ditetradec-7-enoyl, n-C14:1) [periplasm] -> 1,2-Diacyl-sn-glycerol (ditetradec-7-enoyl, n-C14:1) [cytosol]

4. 1,2 diacylglycerol transport via flipping (periplasm to cytoplasm, n-C16:0)
   1,2-Diacyl-sn-glycerol (dihexadecanoyl, n-C16:0) [periplasm] -> 1,2-Diacyl-sn-glycerol (dihexadecanoyl, n-C16:0) [cytosol]

5. 1,2 diacylglycerol transport via flipping (periplasm to cytoplasm, n-C16:1)
   1,2-Diacyl-sn-glycerol (dihexadec-9-enoyl, n-C16:1) [periplasm] -> 1,2-Diacyl-sn-glycerol (dihexadec-9-enoyl, n-C16:1) [cytosol]

6. 1,2 diacylglycerol transport via flipping (periplasm to cytoplasm, n-C18:0)
   1,2-Diacyl-sn-glycerol (dioctadecanoyl, n-C18:0) [periplasm] -> 1,2-Diacyl-sn-glycerol (dioctadecanoyl, n-C18:0) [cytosol]

7. 1,2 diacylglycerol transport via flipping (periplasm to cytoplasm, n-C18:1)
   1,2-Diacyl-sn-glycerol (dioctadec-11-enoyl, n-C18:1) [periplasm] -> 1,2-Diacyl-sn-glycerol (dioctadec-11-enoyl, n-C18:1) [cytosol]

8. 2-Acyl-sn-glycero-3-phosphoethanolamine (n-C12:0) transporter via facilitated diffusion (periplasm)
   2-Acyl-sn-glycero-3-phosphoethanolamine (n-C12:0) [periplasm] -> 2-Acyl-sn-glycero-3-phosphoethanolamine (n-C12:0) [cytosol]

9. 2-Acyl-sn-glycero-3-phosphoethanolamine (n-C14:0) transporter via facilitated diffusion (periplasm)
   2-Acyl-sn-glycero-3-phosphoethanolamine (n-C14:0) [periplasm] -> 2-Acyl-sn-glycero-3-phosphoethanolamine (n-C14:0) [cytosol]

10. 2-Acyl-sn-glycero-3-phosphoethanolamine (n-C14:1) transporter via facilitated diffusion (periplasm)
   2-Acyl-sn-glycero-3-phosphoethanolamine (n-C14:1) [periplasm] -> 2-Acyl-sn-glycero-3-phosphoethanolamine (n-C14:1) [cytosol]

11. 2-Acyl-sn-glycero-3-phosphoethanolamine (n-C16:0) transporter via facilitated diffusion (periplasm)
   2-Acyl-sn-glycero-3-phosphoethanolamine (n-C16:0) [periplasm] -> 2-Acyl-sn-glycero-3-phosphoethanolamine (n-C16:0) [cytosol]

12. 2-Acyl-sn-glycero-3-phosphoethanolamine (n-C16:1) transporter via facilitated diffusion (periplasm)
   2-Acyl-sn-glycero-3-phosphoethanolamine (n-C16:1) [periplasm] -> 2-Acyl-sn-glycero-3-phosphoethanolamine (n-C16:1) [cytosol]

13. 2-Acyl-sn-glycero-3-phosphoethanolamine (n-C18:0) transporter via facilitated diffusion (periplasm)
   2-Acyl-sn-glycero-3-phosphoethanolamine (n-C18:0) [periplasm] -> 2-Acyl-sn-glycero-3-phosphoethanolamine (n-C18:0) [cytosol]

14. 2-Acyl-sn-glycero-3-phosphoethanolamine (n-C18:1) transporter via facilitated diffusion (periplasm)
   2-Acyl-sn-glycero-3-phosphoethanolamine (n-C18:1) [periplasm] -> 2-Acyl-sn-glycero-3-phosphoethanolamine (n-C18:1) [cytosol]

15. 2-Acyl-sn-glycero-3-phosphoglycerol (n-C14:0) transporter via facilitated diffusion (periplasm)
   2-Acyl-sn-glycero-3-phosphoglycerol (n-C14:0) [periplasm] -> 2-Acyl-sn-glycero-3-phosphoglycerol (n-C14:0) [cytosol]

16. 2-Acyl-sn-glycero-3-phosphoglycerol (n-C14:1) transporter via facilitated diffusion (periplasm)
   2-Acyl-sn-glycero-3-phosphoglycerol (n-C14:1) [periplasm] -> 2-Acyl-sn-glycero-3-phosphoglycerol (n-C14:1) [cytosol]

17. 2-Acyl-sn-glycero-3-phosphoglycerol (n-C16:1) transporter via facilitated diffusion (periplasm)
   2-Acyl-sn-glycero-3-phosphoglycerol (n-C16:1) [periplasm] -> 2-Acyl-sn-glycero-3-phosphoglycerol (n-C16:1) [cytosol]

18. 2-Acyl-sn-glycero-3-phosphoglycerol (n-C18:1) transporter via facilitated diffusion (periplasm)
   2-Acyl-sn-glycero-3-phosphoglycerol (n-C18:1) [periplasm] -> 2-Acyl-sn-glycero-3-phosphoglycerol (n-C18:1) [cytosol]

19. 2DHGLCNkt tpp
   H+ [periplasm] + 2-Dehydro-D-gluconate [periplasm] -> H+ [cytosol] + 2-Dehydro-D-gluconate [cytosol]

20. DHCINM transport via diffusion   periplasm
   3,4-Dihydroxy-trans-cinnamate [periplasm] <-> 3,4-Dihydroxy-trans-cinnamate [cytosol]

21. 4 hydroxyphenylacetate transport in via proton symport periplasm
   H+ [periplasm] + 4-Hydroxyphenylacetate [periplasm] -> H+ [cytosol] + 4-Hydroxyphenylacetate [cytosol]
   Genes: WP_067467072.1 or WP_067468274.1

22. N-acetylmuramate transport via PEP:Pyr PTS (periplasm)
   Phosphoenolpyruvate [cytosol] + N-Acetylmuramate [periplasm] -> N-acetylmuramate 6-phosphate [cytosol] + Pyruvate [cytosol]

23. Pyruvate reversible transport via proton symport (periplasm)
   H+ [periplasm] + Pyruvate [periplasm] <-> H+ [cytosol] + Pyruvate [cytosol]
   Genes: WP_067463908.1

24. Acetate reversible transport via proton symport (periplasm)
   Acetate [periplasm] + H+ [periplasm] <-> Acetate [cytosol] + H+ [cytosol]
   Genes: WP_067460533.1 or WP_067463908.1

25. Na+/Acetate symport (periplasm)
   Acetate [periplasm] + Sodium [periplasm] <-> Acetate [cytosol] + Sodium [cytosol]
   Genes: WP_067463908.1

26. Adenine transport via proton symport (reversible) (periplasm)
   Adenine [periplasm] + H+ [periplasm] <-> Adenine [cytosol] + H+ [cytosol]
   Genes: WP_067469241.1

27. Adenosine transport in via proton symport (periplasm)
   Adenosine [periplasm] + H+ [periplasm] <-> Adenosine [cytosol] + H+ [cytosol]

28. 2-oxoglutarate reversible transport via symport (periplasm)
   2-Oxoglutarate [periplasm] + H+ [periplasm] <-> 2-Oxoglutarate [cytosol] + H+ [cytosol]
   Genes: WP_067465283.1 or WP_084265918.1

29. L-alanine transport via ABC system (periplasm)
   ATP [cytosol] + H2O [cytosol] + L-Alanine [periplasm] -> ADP [cytosol] + L-Alanine [cytosol] + H+ [cytosol] + Phosphate [cytosol]
   Genes: WP_067462707.1 and WP_067462710.1 and WP_067463473.1 and WP_067469920.1 and WP_084265806.1

30. D-alanyl-D-alanine (DalaDala) transport via ABC system (periplasm)
   ATP [cytosol] + H2O [cytosol] + D-Alanyl-D-alanine [periplasm] -> ADP [cytosol] + D-Alanyl-D-alanine [cytosol] + H+ [cytosol] + Phosphate [cytosol]
   Genes: WP_067456459.1 and WP_067464148.1 and WP_067468844.1 and WP_067468846.1 and WP_084265285.1

31. L-alanine transport in via proton symport (periplasm)
   L-Alanine [periplasm] + H+ [periplasm] -> L-Alanine [cytosol] + H+ [cytosol]
   Genes: WP_067466239.1

32. L-arginine transport via ABC system (periplasm), EC 3.6.3.21
   ATP [cytosol] + H2O [cytosol] + L-Arginine [periplasm] -> ADP [cytosol] + L-Arginine [cytosol] + H+ [cytosol] + Phosphate [cytosol]
   Genes: WP_067455167.1 and WP_067456854.1

33. Arginine/agmatine antiport (periplasm)
   Agmatine [cytosol] + L-Arginine [periplasm] <-> L-Arginine [cytosol] + Agmatine [periplasm]
   Genes: WP_067461348.1

34. Arsenite transporter via sodium antiport (periplasm)
   Arsenite [cytosol] + Sodium [periplasm] -> Sodium [cytosol] + Arsenite [periplasm]
   Genes: WP_067462203.1

35. Arsenite efflux via ATP hydrolysis (periplasm), EC 3.6.3.16
   Arsenite [cytosol] + ATP [cytosol] + H2O [cytosol] -> ADP [cytosol] + H+ [cytosol] + Phosphate [cytosol] + Arsenite [periplasm]
   Genes: WP_067462683.1

36. Aspartate transport via proton symport (2 H) (periplasm)
   L-Aspartate [periplasm] + 2 H+ [periplasm] -> L-Aspartate [cytosol] + 2 H+ [cytosol]
   Genes: WP_067460533.1

37. L-aspartate transport in via proton symport (periplasm)
   L-Aspartate [periplasm] + H+ [periplasm] -> L-Aspartate [cytosol] + H+ [cytosol]
   Genes: WP_067454421.1

38. Beta-alanine transport in via proton symport (periplasm)
   Beta-Alanine [periplasm] + H+ [periplasm] -> Beta-Alanine [cytosol] + H+ [cytosol]
   Genes: WP_067466239.1

39. Butanesulfonate transport via ABC system (periplasm)
   ATP [cytosol] + H2O [cytosol] + Butanesulfonate [periplasm] -> ADP [cytosol] + Butanesulfonate [cytosol] + H+ [cytosol] + Phosphate [cytosol]
   Genes: (WP_067455927.1 and WP_067455932.1 and WP_084264454.1) or (WP_067457827.1 and WP_067461379.1 and WP_084265292.1) or (WP_067460072.1 and WP_067463329.1 and WP_084265364.1) or (WP_067461379.1 and WP_067464043.1 and WP_084265292.1)

40. Butyrate transport via proton symport, reversible (periplasm)
   Butyrate (n-C4:0) [periplasm] + H+ [periplasm] <-> Butyrate (n-C4:0) [cytosol] + H+ [cytosol]
   Genes: WP_067463908.1

41. Butyrate transport via sodium symport (periplasm)
   Butyrate (n-C4:0) [periplasm] + Sodium [periplasm] -> Butyrate (n-C4:0) [cytosol] + Sodium [cytosol]
   Genes: WP_067463908.1

42. Benzoate transport in via proton symport (periplasm)
   H+ [periplasm] + Benzoate [periplasm] -> H+ [cytosol] + Benzoate [cytosol]
   Genes: WP_067460533.1 or WP_067461172.1

43. Calcium transport via ABC system (periplasm), EC 3.6.3.8
   ATP [cytosol] + H2O [cytosol] + Calcium [periplasm] -> ADP [cytosol] + Calcium [cytosol] + H+ [cytosol] + Phosphate [cytosol]
   Genes: WP_067457888.1

44. Cellobiose transport via PEPPyr PTS
   Phosphoenolpyruvate [cytosol] + Cellobiose [extracellular space] -> Pyruvate [cytosol] + 6pgg c [cytosol]

45. L-Cysteinylglycine (Cys-Gly) transport via ABC system (periplasm)
   ATP [cytosol] + H2O [cytosol] + Cys-Gly [periplasm] -> ADP [cytosol] + Cys-Gly [cytosol] + H+ [cytosol] + Phosphate [cytosol]
   Genes: WP_067456459.1 and WP_067464148.1 and WP_067468844.1 and WP_067468846.1 and WP_084265285.1

46. Choline transport via ABC system (periplasm)
   ATP [cytosol] + H2O [cytosol] + Choline [periplasm] -> ADP [cytosol] + Choline [cytosol] + H+ [cytosol] + Phosphate [cytosol]
   Genes: WP_067461069.1 and WP_067461321.1 and WP_067461322.1

47. L-carnitine transport via ABC system (periplasm)
   ATP [cytosol] + H2O [cytosol] + L-Carnitine [periplasm] -> ADP [cytosol] + L-Carnitine [cytosol] + H+ [cytosol] + Phosphate [cytosol]
   Genes: WP_067461069.1 and WP_067461321.1 and WP_067461322.1

48. L-carnitine outward transport (H+ antiport)
   L-Carnitine [periplasm] + H+ [periplasm] <-> L-Carnitine [cytosol] + H+ [cytosol]

49. Copper transport via ABC system (periplasm), EC 3.6.3.4
   ATP [cytosol] + H2O [cytosol] + Cu2+ [periplasm] -> ADP [cytosol] + Cu2+ [cytosol] + H+ [cytosol] + Phosphate [cytosol]
   Genes: WP_067461807.1 and WP_084265557.1 and WP_084265558.1

50. Cytidine transport in via proton symport (periplasm)
   Cytidine [periplasm] + H+ [periplasm] <-> Cytidine [cytosol] + H+ [cytosol]

51. D-alanine transport in via proton symport (periplasm)
   D-Alanine [periplasm] + H+ [periplasm] -> D-Alanine [cytosol] + H+ [cytosol]
   Genes: WP_067466239.1

52. D-serine transport in via proton symport (periplasm)
   H+ [periplasm] + D-Serine [periplasm] -> H+ [cytosol] + D-Serine [cytosol]
   Genes: WP_067466239.1

53. Ethanesulfonate transport via ABC system (periplasm)
   ATP [cytosol] + H2O [cytosol] + Ethanesulfonate [periplasm] -> ADP [cytosol] + Ethanesulfonate [cytosol] + H+ [cytosol] + Phosphate [cytosol]
   Genes: (WP_067455927.1 and WP_067455932.1 and WP_084264454.1) or (WP_067460072.1 and WP_067463329.1 and WP_084265364.1) or (WP_067460072.1 and WP_067468233.1 and WP_084265364.1) or (WP_067460964.1 and WP_067461379.1 and WP_067461381.1)

54. Iron (III) transport via ABC system (GTP) (periplasm)
   GTP [cytosol] + H2O [cytosol] + Fe3+ [periplasm] -> Fe3+ [cytosol] + GDP [cytosol] + H+ [cytosol] + Phosphate [cytosol]
   Genes: WP_067461275.1

55. Enterochelin transport2 via ABC system periplasm
   ATP [cytosol] + Enterochelin [cytosol] + H2O [cytosol] -> ADP [cytosol] + H+ [cytosol] + Phosphate [cytosol] + Enterochelin [periplasm]
   Genes: WP_067462772.1

56. Enterochelin transport (secretion)
   Enterochelin [cytosol] + H+ [periplasm] -> H+ [cytosol] + Enterochelin [periplasm]
   Genes: WP_084265061.1

57. Ferulate transport via diffusion   periplasm
   Ferulate [periplasm] <-> Ferulate [cytosol]

58. Fumarate transport via proton symport (2 H) (periplasm)
   Fumarate [periplasm] + 2 H+ [periplasm] -> Fumarate [cytosol] + 2 H+ [cytosol]
   Genes: WP_067460533.1

59. D-galactose transport in via proton symport (periplasm)
   D-Galactose [periplasm] + H+ [periplasm] -> D-Galactose [cytosol] + H+ [cytosol]
   Genes: WP_067455015.1

60. D-glucose transport via ABC system (periplasm), EC 3.6.3.17
   ATP [cytosol] + H2O [cytosol] + D-Glucose [periplasm] -> ADP [cytosol] + D-Glucose [cytosol] + H+ [cytosol] + Phosphate [cytosol]
   Genes: WP_067457983.1 and WP_067457985.1 and WP_067457987.1 and WP_067467916.1

61. D-gluconate transport via proton symport, reversible (periplasm)
   D-Gluconate [periplasm] + H+ [periplasm] <-> D-Gluconate [cytosol] + H+ [cytosol]
   Genes: WP_067449972.1

62. D-glucose transport in via proton symport (periplasm)
   D-Glucose [periplasm] + H+ [periplasm] -> D-Glucose [cytosol] + H+ [cytosol]
   Genes: WP_067455015.1 or WP_067468771.1

63. D-glucuronate transport via proton symport, reversible (periplasm)
   D-Glucuronate [periplasm] + H+ [periplasm] <-> D-Glucuronate [cytosol] + H+ [cytosol]
   Genes: WP_067449966.1 or WP_084265608.1

64. L-glutamine transport via ABC system (periplasm), EC 3.6.3.21
   ATP [cytosol] + H2O [cytosol] + L-Glutamine [periplasm] -> ADP [cytosol] + L-Glutamine [cytosol] + H+ [cytosol] + Phosphate [cytosol]
   Genes: (WP_067455167.1 and WP_067456854.1) or (WP_067455168.1 and WP_067456854.1 and WP_067462641.1) or (WP_067455168.1 and WP_067462641.1 and WP_067463382.1)

65. L-glutamate transport via proton symport, reversible (periplasm)
   L-Glutamate [periplasm] + H+ [periplasm] <-> L-Glutamate [cytosol] + H+ [cytosol]
   Genes: WP_067454421.1

66. 4-aminobutyrate/glutamate antiport (periplasm)
   4-Aminobutanoate [cytosol] + L-Glutamate [periplasm] <-> L-Glutamate [cytosol] + 4-Aminobutanoate [periplasm]

67. 4-aminobutyrate transport in via proton symport (periplasm)
   4-Aminobutanoate [periplasm] + H+ [periplasm] -> 4-Aminobutanoate [cytosol] + H+ [cytosol]
   Genes: WP_067465161.1

68. Glycerol-3-phosphate : phosphate antiporter (periplasm)
   Phosphate [cytosol] + Glycerol 3-phosphate [periplasm] -> Glycerol 3-phosphate [cytosol] + Phosphate [periplasm]

69. Glycerol transport via channel (periplasm)
   Glycerol [cytosol] <-> Glycerol [periplasm]
   Genes: WP_067469689.1 (can also be spontaneous)

70. Glycine transport in via proton symport (periplasm)
   Glycine [periplasm] + H+ [periplasm] -> Glycine [cytosol] + H+ [cytosol]
   Genes: WP_067466239.1

71. H2O transport via diffusion (periplasm)
   H2O [periplasm] <-> H2O [cytosol]
   Genes: none (spontaneous)

72. 3-hydroxycinnamic acid transport via proton symport, reversible (periplasm)
   3-hydroxycinnamic acid [periplasm] + H+ [periplasm] <-> 3-hydroxycinnamic acid [cytosol] + H+ [cytosol]
   Genes: WP_067450480.1 or WP_067457152.1 or WP_084265669.1

73. Hexanoate transport via proton symport, reversible (periplasm)
   H+ [periplasm] + Hexanoate (n-C6:0) [periplasm] <-> H+ [cytosol] + Hexanoate (n-C6:0) [cytosol]

74. L-histidine transport via ABC system (periplasm), EC 3.6.3.21
   ATP [cytosol] + H2O [cytosol] + L-Histidine [periplasm] -> ADP [cytosol] + H+ [cytosol] + L-Histidine [cytosol] + Phosphate [cytosol]
   Genes: WP_067455167.1 and WP_067456854.1

75. 3-(3-hydroxyphenyl)propionate transport via proton symport, reversible (periplasm)
   3-(3-hydroxy-phenyl)propionate [periplasm] + H+ [periplasm] <-> 3-(3-hydroxy-phenyl)propionate [cytosol] + H+ [cytosol]
   Genes: WP_067450480.1 or WP_067457152.1 or WP_084265669.1

76. L-isoleucine transport via ABC system (periplasm)
   ATP [cytosol] + H2O [cytosol] + L-Isoleucine [periplasm] -> ADP [cytosol] + H+ [cytosol] + L-Isoleucine [cytosol] + Phosphate [cytosol]
   Genes: (WP_067461022.1 and WP_067461024.1 and WP_067462707.1 and WP_067463473.1 and WP_084265806.1) or (WP_067462707.1 and WP_067462710.1 and WP_067463473.1 and WP_067469920.1 and WP_084265806.1)

77. L-isoleucine reversible transport via proton symport (periplasm)
   H+ [periplasm] + L-Isoleucine [periplasm] <-> H+ [cytosol] + L-Isoleucine [cytosol]

78. Inosine transport in via proton symport (periplasm)
   H+ [periplasm] + Inosine [periplasm] <-> H+ [cytosol] + Inosine [cytosol]

79. Isethionate transport via ABC system (periplasm)
   ATP [cytosol] + H2O [cytosol] + Isethionic acid [periplasm] -> ADP [cytosol] + H+ [cytosol] + Isethionic acid [cytosol] + Phosphate [cytosol]
   Genes: (WP_067455927.1 and WP_067455932.1 and WP_084264454.1) or (WP_067457827.1 and WP_067461379.1 and WP_084265292.1) or (WP_067460072.1 and WP_067463329.1 and WP_084265364.1) or (WP_067460072.1 and WP_067468233.1 and WP_084265364.1) or (WP_067460964.1 and WP_067461379.1 and WP_067461381.1) or (WP_067461379.1 and WP_067464043.1 and WP_084265292.1)

80. Lactose transport via proton aniport (periplasm)
   Lactose [cytosol] + H+ [periplasm] -> H+ [cytosol] + Lactose [periplasm]
   Genes: WP_067467158.1

81. L-leucine transport via ABC system (periplasm)
   ATP [cytosol] + H2O [cytosol] + L-Leucine [periplasm] -> ADP [cytosol] + H+ [cytosol] + L-Leucine [cytosol] + Phosphate [cytosol]
   Genes: (WP_067461022.1 and WP_067461024.1 and WP_067462707.1 and WP_067463473.1 and WP_084265806.1) or (WP_067462707.1 and WP_067462710.1 and WP_067463473.1 and WP_067469920.1 and WP_084265806.1)

82. L-leucine reversible transport via proton symport (periplasm)
   H+ [periplasm] + L-Leucine [periplasm] <-> H+ [cytosol] + L-Leucine [cytosol]

83. Malate transport via proton symport (2 H) (periplasm)
   2 H+ [periplasm] + L-Malate [periplasm] -> 2 H+ [cytosol] + L-Malate [cytosol]
   Genes: WP_067460533.1

84. Ammonium transport out via K+ antiport (periplasm)
   Potassium [cytosol] + Ammonium [periplasm] -> Ammonium [cytosol] + Potassium [periplasm]
   Genes: WP_067460314.1

85. Oxaloacetate transport via proton symport 2 H  periplasm
   2 H+ [periplasm] + Oxaloacetate [periplasm] -> 2 H+ [cytosol] + Oxaloacetate [cytosol]
   Genes: WP_067460533.1 or WP_067465371.1

86. Orotate transport via proton symport (2 H) (periplasm)
   2 H+ [periplasm] + Orotate [periplasm] -> 2 H+ [cytosol] + Orotate [cytosol]
   Genes: WP_067460533.1

87. Phosphatidate transport via ABC system (n-C12:0, periplasm)
   ATP [cytosol] + H2O [cytosol] + 1,2-didodecanoyl-sn-glycerol 3-phosphate [cytosol] -> ADP [cytosol] + H+ [cytosol] + Phosphate [cytosol] + 1,2-didodecanoyl-sn-glycerol 3-phosphate [periplasm]
   Genes: WP_084264816.1

88. Phosphatidate transport via ABC system (n-C14:0, periplasm)
   ATP [cytosol] + H2O [cytosol] + 1,2-ditetradecanoyl-sn-glycerol 3-phosphate [cytosol] -> ADP [cytosol] + H+ [cytosol] + Phosphate [cytosol] + 1,2-ditetradecanoyl-sn-glycerol 3-phosphate [periplasm]
   Genes: WP_084264816.1

89. Phosphatidate transport via ABC system (n-C16:0, periplasm)
   ATP [cytosol] + H2O [cytosol] + 1,2-dihexadecanoyl-sn-glycerol 3-phosphate [cytosol] -> ADP [cytosol] + H+ [cytosol] + Phosphate [cytosol] + 1,2-dihexadecanoyl-sn-glycerol 3-phosphate [periplasm]
   Genes: WP_084264816.1

90. Phosphatidate transport via ABC system (n-C16:1, periplasm)
   ATP [cytosol] + H2O [cytosol] + 1,2-dihexadec-9-enoyl-sn-glycerol 3-phosphate [cytosol] -> ADP [cytosol] + H+ [cytosol] + Phosphate [cytosol] + 1,2-dihexadec-9-enoyl-sn-glycerol 3-phosphate [periplasm]
   Genes: WP_084264816.1

91. Phosphatidate transport via ABC system (n-C18:0, periplasm)
   ATP [cytosol] + H2O [cytosol] + 1,2-dioctadecanoyl-sn-glycerol 3-phosphate [cytosol] -> ADP [cytosol] + H+ [cytosol] + Phosphate [cytosol] + 1,2-dioctadecanoyl-sn-glycerol 3-phosphate [periplasm]
   Genes: WP_084264816.1

92. Phosphatidate transport via ABC system (n-C18:1, periplasm)
   ATP [cytosol] + H2O [cytosol] + 1,2-dioctadec-11-enoyl-sn-glycerol 3-phosphate [cytosol] -> ADP [cytosol] + H+ [cytosol] + Phosphate [cytosol] + 1,2-dioctadec-11-enoyl-sn-glycerol 3-phosphate [periplasm]
   Genes: WP_084264816.1

93. Phenylacetic acid transport via sodium symport MSF
   Sodium [periplasm] + Phenylacetic acid [periplasm] <-> Sodium [cytosol] + Phenylacetic acid [cytosol]

94. Phosphatidylethanolamine transport via ABC system (n-C12:0, periplasm)
   ATP [cytosol] + H2O [cytosol] + Phosphatidylethanolamine (didodecanoyl, n-C12:0) [cytosol] -> ADP [cytosol] + H+ [cytosol] + Phosphate [cytosol] + Phosphatidylethanolamine (didodecanoyl, n-C12:0) [periplasm]
   Genes: WP_067462772.1 or WP_084264816.1

95. Phosphatidylethanolamine transport via ABC system (n-C14:0, periplasm)
   ATP [cytosol] + H2O [cytosol] + Phosphatidylethanolamine (ditetradecanoyl, n-C14:0) [cytosol] -> ADP [cytosol] + H+ [cytosol] + Phosphate [cytosol] + Phosphatidylethanolamine (ditetradecanoyl, n-C14:0) [periplasm]
   Genes: WP_084264816.1

96. Phosphatidylethanolamine transport via ABC system (n-C14:1, periplasm)
   ATP [cytosol] + H2O [cytosol] + Phosphatidylethanolamine (ditetradec-7-enoyl, n-C14:1) [cytosol] -> ADP [cytosol] + H+ [cytosol] + Phosphate [cytosol] + Phosphatidylethanolamine (ditetradec-7-enoyl, n-C14:1) [periplasm]
   Genes: WP_084264816.1

97. Phosphatidylethanolamine transport via ABC system (n-C16:0, periplasm)
   ATP [cytosol] + H2O [cytosol] + Phosphatidylethanolamine (dihexadecanoyl, n-C16:0) [cytosol] -> ADP [cytosol] + H+ [cytosol] + Phosphate [cytosol] + Phosphatidylethanolamine (dihexadecanoyl, n-C16:0) [periplasm]
   Genes: WP_067462772.1 or WP_084264816.1

98. Phosphatidylethanolamine transport via ABC system (n-C16:1, periplasm)
   ATP [cytosol] + H2O [cytosol] + Phosphatidylethanolamine (dihexadec-9enoyl, n-C16:1) [cytosol] -> ADP [cytosol] + H+ [cytosol] + Phosphate [cytosol] + Phosphatidylethanolamine (dihexadec-9enoyl, n-C16:1) [periplasm]
   Genes: WP_067462772.1 or WP_084264816.1

99. Phosphatidylethanolamine transport via ABC system (n-C18:0, periplasm)
   ATP [cytosol] + H2O [cytosol] + Phosphatidylethanolamine (dioctadecanoyl, n-C18:0) [cytosol] -> ADP [cytosol] + H+ [cytosol] + Phosphate [cytosol] + Phosphatidylethanolamine (dioctadecanoyl, n-C18:0) [periplasm]
   Genes: WP_067462772.1 or WP_084264816.1

100. Phosphatidylethanolamine transport via ABC system (n-C18:1, periplasm)
   ATP [cytosol] + H2O [cytosol] + Phosphatidylethanolamine (dioctadec-11-enoyl, n-C18:1) [cytosol] -> ADP [cytosol] + H+ [cytosol] + Phosphate [cytosol] + Phosphatidylethanolamine (dioctadec-11-enoyl, n-C18:1) [periplasm]
   Genes: WP_067462772.1 or WP_084264816.1

101. Phosphatidylglycerol transport via ABC system (n-C12:0, periplasm)
   ATP [cytosol] + H2O [cytosol] + Phosphatidylglycerol (didodecanoyl, n-C12:0) [cytosol] -> ADP [cytosol] + H+ [cytosol] + Phosphate [cytosol] + Phosphatidylglycerol (didodecanoyl, n-C12:0) [periplasm]
   Genes: WP_084264816.1

102. Phosphatidylglycerol transport via ABC system (n-C14:0, periplasm)
   ATP [cytosol] + H2O [cytosol] + Phosphatidylglycerol (ditetradecanoyl, n-C14:0) [cytosol] -> ADP [cytosol] + H+ [cytosol] + Phosphate [cytosol] + Phosphatidylglycerol (ditetradecanoyl, n-C14:0) [periplasm]
   Genes: WP_084264816.1

103. Phosphatidylglycerol transport via ABC system (n-C14:1, periplasm)
   ATP [cytosol] + H2O [cytosol] + Phosphatidylglycerol (ditetradec-7-enoyl, n-C14:1) [cytosol] -> ADP [cytosol] + H+ [cytosol] + Phosphate [cytosol] + Phosphatidylglycerol (ditetradec-7-enoyl, n-C14:1) [periplasm]
   Genes: WP_084264816.1

104. Phosphatidylglycerol transport via ABC system (n-C16:0, periplasm)
   ATP [cytosol] + H2O [cytosol] + Phosphatidylglycerol (dihexadecanoyl, n-C16:0) [cytosol] -> ADP [cytosol] + H+ [cytosol] + Phosphate [cytosol] + Phosphatidylglycerol (dihexadecanoyl, n-C16:0) [periplasm]
   Genes: WP_084264816.1

105. Phosphatidylglycerol transport via ABC system (n-C16:1, periplasm)
   ATP [cytosol] + H2O [cytosol] + Phosphatidylglycerol (dihexadec-9-enoyl, n-C16:1) [cytosol] -> ADP [cytosol] + H+ [cytosol] + Phosphate [cytosol] + Phosphatidylglycerol (dihexadec-9-enoyl, n-C16:1) [periplasm]
   Genes: WP_084264816.1

106. Phosphatidylglycerol transport via ABC system (n-C18:0, periplasm)
   ATP [cytosol] + H2O [cytosol] + Phosphatidylglycerol (dioctadecanoyl, n-C18:0) [cytosol] -> ADP [cytosol] + H+ [cytosol] + Phosphate [cytosol] + Phosphatidylglycerol (dioctadecanoyl, n-C18:0) [periplasm]
   Genes: WP_084264816.1

107. Phosphatidylglycerol transport via ABC system (n-C18:1, periplasm)
   ATP [cytosol] + H2O [cytosol] + Phosphatidylglycerol (dioctadec-11-enoyl, n-C18:1) [cytosol] -> ADP [cytosol] + H+ [cytosol] + Phosphate [cytosol] + Phosphatidylglycerol (dioctadec-11-enoyl, n-C18:1) [periplasm]
   Genes: WP_084264816.1

108. Phosphatidylglycerophosphate transport via ABC system (n-C14:0, periplasm)
   ATP [cytosol] + H2O [cytosol] + Phosphatidylglycerophosphate (ditetradecanoyl, n-C14:0) [cytosol] -> ADP [cytosol] + H+ [cytosol] + Phosphate [cytosol] + Phosphatidylglycerophosphate (ditetradecanoyl, n-C14:0) [periplasm]
   Genes: WP_084264816.1

109. Phosphatidylglycerophosphate transport via ABC system (n-C14:1, periplasm)
   ATP [cytosol] + H2O [cytosol] + Phosphatidylglycerophosphate (ditetradec-7-enoyl, n-C14:1) [cytosol] -> ADP [cytosol] + H+ [cytosol] + Phosphate [cytosol] + Phosphatidylglycerophosphate (ditetradec-7-enoyl, n-C14:1) [periplasm]
   Genes: WP_084264816.1

110. Phosphatidylglycerophosphate transport via ABC system (n-C16:0, periplasm)
   ATP [cytosol] + H2O [cytosol] + Phosphatidylglycerophosphate (dihexadecanoyl, n-C16:0) [cytosol] -> ADP [cytosol] + H+ [cytosol] + Phosphate [cytosol] + Phosphatidylglycerophosphate (dihexadecanoyl, n-C16:0) [periplasm]
   Genes: WP_067462772.1 or WP_084264816.1

111. Phosphatidylglycerophosphate transport via ABC system (n-C16:1, periplasm)
   ATP [cytosol] + H2O [cytosol] + Phosphatidylglycerophosphate (dihexadec-9-enoyl, n-C16:1) [cytosol] -> ADP [cytosol] + H+ [cytosol] + Phosphate [cytosol] + Phosphatidylglycerophosphate (dihexadec-9-enoyl, n-C16:1) [periplasm]
   Genes: WP_067462772.1 or WP_084264816.1

112. Phosphatidylglycerophosphate transport via ABC system (n-C18:0, periplasm)
   ATP [cytosol] + H2O [cytosol] + Phosphatidylglycerophosphate (dioctadecanoyl, n-C18:0) [cytosol] -> ADP [cytosol] + H+ [cytosol] + Phosphate [cytosol] + Phosphatidylglycerophosphate (dioctadecanoyl, n-C18:0) [periplasm]
   Genes: WP_067462772.1 or WP_084264816.1

113. Phosphatidylglycerophosphate transport via ABC system (n-C18:1, periplasm)
   ATP [cytosol] + H2O [cytosol] + Phosphatidylglycerophosphate (dioctadec-11-enoyl, n-C18:1) [cytosol] -> ADP [cytosol] + H+ [cytosol] + Phosphate [cytosol] + Phosphatidylglycerophosphate (dioctadec-11-enoyl, n-C18:1) [periplasm]
   Genes: WP_067462772.1 or WP_084264816.1

114. Protoheme transport via ABC system (periplasm), EC 3.6.3.41
   ATP [cytosol] + H2O [cytosol] + Protoheme [cytosol] -> ADP [cytosol] + H+ [cytosol] + Phosphate [cytosol] + Protoheme [periplasm]

115. Inorganic diphosphatase (one proton translocation) (periplasm), EC 3.6.1.1
   H2O [cytosol] + Diphosphate [cytosol] -> 2 Phosphate [cytosol] + H+ [periplasm]
   Genes: WP_084264418.1

116. L-proline transport via ABC system (periplasm)
   ATP [cytosol] + H2O [cytosol] + L-Proline [periplasm] -> ADP [cytosol] + H+ [cytosol] + Phosphate [cytosol] + L-Proline [cytosol]
   Genes: WP_067461069.1 and WP_067461321.1 and WP_067461322.1

117. L-proline reversible transport via proton symport (periplasm)
   H+ [periplasm] + L-Proline [periplasm] <-> H+ [cytosol] + L-Proline [cytosol]

118. L-Prolinylglycine (Pro-Gly) transport via ABC system (periplasm)
   ATP [cytosol] + H2O [cytosol] + L-Prolinylglycine [periplasm] -> ADP [cytosol] + H+ [cytosol] + Phosphate [cytosol] + L-Prolinylglycine [cytosol]
   Genes: WP_067456459.1 and WP_067464148.1 and WP_067468844.1 and WP_067468846.1 and WP_084265285.1

119. Putrescine transport via ABC system (periplasm), EC 3.6.3.31
   ATP [cytosol] + H2O [cytosol] + Putrescine [periplasm] -> ADP [cytosol] + H+ [cytosol] + Phosphate [cytosol] + Putrescine [cytosol]
   Genes: WP_067452384.1 or (WP_067449706.1 and WP_067452387.1 and WP_084264655.1 and WP_084266022.1) or (WP_067461582.1 and WP_067461583.1 and WP_067461584.1 and WP_067461585.1) or (WP_067463208.1 and WP_067463217.1 and WP_067463220.1 and WP_067463226.1)

120. Putrescine transport in via proton symport
   H+ [periplasm] + Putrescine [periplasm] -> H+ [cytosol] + Putrescine [cytosol]
   Genes: WP_084265115.1

121. Pyruvate transport via sodium symport
   Sodium [periplasm] + Pyruvate [periplasm] -> Sodium [cytosol] + Pyruvate [cytosol]
   Genes: WP_067463908.1

122. D-ribose transport via ABC system (periplasm), EC 3.6.3.17
   ATP [cytosol] + H2O [cytosol] + D-Ribose [periplasm] -> ADP [cytosol] + H+ [cytosol] + Phosphate [cytosol] + D-Ribose [cytosol]
   Genes: WP_067464094.1 or (WP_067453199.1 and WP_067453203.1 and WP_067453206.1 and WP_084264743.1) or (WP_067453206.1 and WP_067454308.1 and WP_084264743.1 and WP_084265889.1)

123. Salmochelin S4 transport via ABC system periplasm
   ATP [cytosol] + H2O [cytosol] + Salmochelin-S4 [cytosol] -> ADP [cytosol] + H+ [cytosol] + Phosphate [cytosol] + Salmochelin-S4 [periplasm]
   Genes: WP_067462772.1

124. Salicin transport via PEPPyr  periplasm
   Phosphoenolpyruvate [cytosol] + Salicin [periplasm] -> Pyruvate [cytosol] + Salicin 6-phosphate [cytosol]

125. Shikimate transport in via proton symport (periplasm)
   H+ [periplasm] + Shikimate [periplasm] -> H+ [cytosol] + Shikimate [cytosol]
   Genes: WP_084265944.1

126. Sulfoacetate transport via ABC system (periplasm)
   ATP [cytosol] + H2O [cytosol] + Sulfoacetate [periplasm] -> ADP [cytosol] + H+ [cytosol] + Phosphate [cytosol] + Sulfoacetate [cytosol]
   Genes: (WP_067455927.1 and WP_067455932.1 and WP_084264454.1) or (WP_067460072.1 and WP_067463329.1 and WP_084265364.1)

127. T4HCINNM transport via diffusion  periplasm
   Trans 4 Hydroxycinnamate [periplasm] <-> Trans 4 Hydroxycinnamate [cytosol]

128. D Tartrate facilitated transport periplasm
   D-tartrate [periplasm] <-> D-tartrate [cytosol]

129. Uracil transport in via proton symport (periplasm)
   H+ [periplasm] + Uracil [periplasm] -> H+ [cytosol] + Uracil [cytosol]
   Genes: WP_067462963.1

130. Urea transport via facilitate diffusion (periplasm)
   Urea [periplasm] <-> Urea [cytosol]
   Genes: WP_067469689.1 or WP_084265309.1

131. Uridine transport in via proton symport (periplasm)
   H+ [periplasm] + Uridine [periplasm] <-> H+ [cytosol] + Uridine [cytosol]

132. L-valine transport via ABC system (periplasm)
   ATP [cytosol] + H2O [cytosol] + L-Valine [periplasm] -> ADP [cytosol] + H+ [cytosol] + Phosphate [cytosol] + L-Valine [cytosol]
   Genes: (WP_067461022.1 and WP_067461024.1 and WP_067462707.1 and WP_067463473.1 and WP_084265806.1) or (WP_067462707.1 and WP_067462710.1 and WP_067463473.1 and WP_067469920.1 and WP_084265806.1)

133. L-valine reversible transport via proton symport (periplasm)
   H+ [periplasm] + L-Valine [periplasm] <-> H+ [cytosol] + L-Valine [cytosol]

134. D-xylose transport via ABC system (periplasm)
   ATP [cytosol] + H2O [cytosol] + D-Xylose [periplasm] -> ADP [cytosol] + H+ [cytosol] + Phosphate [cytosol] + D-Xylose [cytosol]
   Genes: WP_067461676.1 and WP_067464094.1 and WP_084265537.1

135. D-xylose transport in via proton symport (periplasm)
   H+ [periplasm] + D-Xylose [periplasm] -> H+ [cytosol] + D-Xylose [cytosol]
   Genes: WP_084264755.1

136. L-arabinose transport via proton symport (periplasm)
   L-Arabinose [periplasm] + H+ [periplasm] <-> L-Arabinose [cytosol] + H+ [cytosol]
   Genes: WP_084265036.1

137. L-arabinose transport via proton antiport (periplasm)
   L-Arabinose [cytosol] + H+ [periplasm] -> H+ [cytosol] + L-Arabinose [periplasm]
   Genes: WP_067467158.1

138. Arsenate reversible transport via symport (periplasm)
   H+ [periplasm] + Arsenate [periplasm] <-> Arsenate [cytosol] + H+ [cytosol]
   Genes: WP_067460817.1

139. Arsenate transporter via sodium antiport (periplasm)
   Arsenate [cytosol] + Sodium [periplasm] -> Sodium [cytosol] + Arsenate [periplasm]
   Genes: WP_067462203.1

140. L-cysteine uptake via ABC system (periplasm), EC 3.6.3.21
   ATP [cytosol] + H2O [cytosol] + L-Cysteine [periplasm] -> ADP [cytosol] + L-Cysteine [cytosol] + H+ [cytosol] + Phosphate [cytosol]
   Genes: WP_067455168.1 and WP_067462641.1 and WP_067463382.1

141. L-cysteine export via facilitated transport
   L-Cysteine [cytosol] -> L-Cysteine [periplasm]
   Genes: WP_067466853.1

142. D-arabinose transport via proton symport (periplasm)
   H+ [periplasm] + D Arabinose [periplasm] -> H+ [cytosol] + D Arabinose [cytosol]
   Genes: WP_084265036.1

143. D-arabinose transport via proton antiport (periplasm)
   H+ [periplasm] + D Arabinose [cytosol] -> H+ [cytosol] + D Arabinose [periplasm]
   Genes: WP_067453212.1 or WP_067467158.1

144. Glutathione export via ABC system (cytoplasm to periplasm)
   ATP [cytosol] + Reduced glutathione [cytosol] + H2O [cytosol] -> ADP [cytosol] + H+ [cytosol] + Phosphate [cytosol] + Reduced glutathione [periplasm]
   Genes: WP_067461317.1

145. Reduced glutathione via ABC system (periplasm)
   ATP [cytosol] + H2O [cytosol] + Reduced glutathione [periplasm] -> ADP [cytosol] + Reduced glutathione [cytosol] + H+ [cytosol] + Phosphate [cytosol]
   Genes: (WP_067459973.1 and WP_067464151.1 and WP_067465121.1 and WP_084265037.1) or (WP_067459973.1 and WP_067465121.1 and WP_084264515.1 and WP_084265038.1) or (WP_067459973.1 and WP_067465121.1 and WP_084265037.1 and WP_084265038.1)

146. L-lysine transport via ABC system (periplasm), EC 3.6.3.21
   ATP [cytosol] + H2O [cytosol] + L-Lysine [periplasm] -> ADP [cytosol] + H+ [cytosol] + L-Lysine [cytosol] + Phosphate [cytosol]
   Genes: WP_067455167.1 and WP_067456854.1

147. L-lysine transport out via proton antiport (cytoplasm to periplasm)
   L-Lysine [cytosol] + H+ [periplasm] -> H+ [cytosol] + L-Lysine [periplasm]
   Genes: WP_067461445.1

148. Melibiose transport in via symport (periplasm)
   H+ [periplasm] + Melibiose [periplasm] -> H+ [cytosol] + Melibiose [cytosol]
   Genes: WP_084264755.1

149. Melibiose transport in via antiport (periplasm)
   Melibiose [cytosol] + H+ [periplasm] -> H+ [cytosol] + Melibiose [periplasm]
   Genes: WP_067467158.1

150. Spermidine transport via ABC system (periplasm), EC 3.6.3.31
   ATP [cytosol] + H2O [cytosol] + Spermidine [periplasm] -> ADP [cytosol] + H+ [cytosol] + Phosphate [cytosol] + Spermidine [cytosol]
   Genes: (WP_067449706.1 and WP_067452387.1 and WP_084264655.1 and WP_084266022.1) or (WP_067461582.1 and WP_067461583.1 and WP_067461584.1 and WP_067461585.1) or (WP_067463208.1 and WP_067463217.1 and WP_067463220.1 and WP_067463226.1)

151. Spermidine transport out via proton antiport (periplasm)
   Spermidine [cytosol] + H+ [periplasm] -> H+ [cytosol] + Spermidine [periplasm]
   Genes: WP_067451682.1 and WP_067467516.1

152. Succinate transport via proton symport (2 H) (periplasm)
   2 H+ [periplasm] + Succinate [periplasm] -> 2 H+ [cytosol] + Succinate [cytosol]
   Genes: WP_067460533.1

153. Succinate transport out via proton antiport (periplasm)
   Succinate [cytosol] + H+ [periplasm] -> H+ [cytosol] + Succinate [periplasm]

154. L-threonine transport via ABC system (periplasm)
   ATP [cytosol] + H2O [cytosol] + L-Threonine [periplasm] -> ADP [cytosol] + H+ [cytosol] + Phosphate [cytosol] + L-Threonine [cytosol]
   Genes: WP_067462707.1 and WP_067462710.1 and WP_067463473.1 and WP_067469920.1 and WP_084265806.1

155. L-threonine efflux transport via proton antiport (periplasm)
   L-Threonine [cytosol] + H+ [periplasm] -> H+ [cytosol] + L-Threonine [periplasm]
   Genes: WP_067465371.1

Genes: WP_067467072.1, WP_067468274.1, WP_067465161.1, WP_067460533.1, WP_067463908.1, WP_067469241.1, WP_067465283.1, WP_084265918.1, WP_067462707.1, WP_067462710.1, WP_067463473.1, WP_067469920.1, WP_084265806.1, WP_067456459.1, WP_067464148.1, WP_067468844.1, WP_067468846.1, WP_084265285.1, WP_067466239.1, WP_084265036.1, WP_067467158.1, WP_067455167.1, WP_067456854.1, WP_067461348.1, WP_067462203.1, WP_067462683.1, WP_067460817.1, WP_067454421.1, WP_067455927.1, WP_067455932.1, WP_084264454.1, WP_067457827.1, WP_067461379.1, WP_084265292.1, WP_067460072.1, WP_067463329.1, WP_084265364.1, WP_067464043.1, WP_067461172.1, WP_067457888.1, WP_067461069.1, WP_067461321.1, WP_067461322.1, WP_067461807.1, WP_084265557.1, WP_084265558.1, WP_067455168.1, WP_067462641.1, WP_067463382.1, WP_067466853.1, WP_067453212.1, WP_067468233.1, WP_067460964.1, WP_067461381.1, WP_067461275.1, WP_067462772.1, WP_084265061.1, WP_067455015.1, WP_067457983.1, WP_067457985.1, WP_067457987.1, WP_067467916.1, WP_067449972.1, WP_067468771.1, WP_067449966.1, WP_084265608.1, WP_067469689.1, WP_067461317.1, WP_067459973.1, WP_067464151.1, WP_067465121.1, WP_084265037.1, WP_084264515.1, WP_084265038.1, WP_067450480.1, WP_067457152.1, WP_084265669.1, WP_067461022.1, WP_067461024.1, WP_067461445.1, WP_084264755.1, WP_067460314.1, WP_067465371.1, WP_084264816.1, WP_084264418.1, WP_067452384.1, WP_067449706.1, WP_067452387.1, WP_084264655.1, WP_084266022.1, WP_067461582.1, WP_067461583.1, WP_067461584.1, WP_067461585.1, WP_067463208.1, WP_067463217.1, WP_067463220.1, WP_067463226.1, WP_084265115.1, WP_067464094.1, WP_067453199.1, WP_067453203.1, WP_067453206.1, WP_084264743.1, WP_067454308.1, WP_084265889.1, WP_084265944.1, WP_067451682.1, WP_067467516.1, WP_067462963.1, WP_084265309.1, WP_067461676.1, WP_084265537.1